Target: Gria4
Organism: Rattus norvegicus (translated from human by orthology)
Identifier: A0A0G2JU28

Regulation collected from pathway and interaction resources:
- Prkcg (Protein kinase C gamma type) activates Gria4 [HPRD, NetworKIN, PhosphoPoint, PhosphoSite, SIGNOR, SPIKE, iPTMnet, phosphoELM; PMID 12471040, 17570479, 12536214, 16713569]
- Camk2a activates Gria4 [PhosphoPoint, SIGNOR, SPIKE, iPTMnet; PMID 12536214, 10366608]
- Prkaca activates Gria4 [HPRD, HPRD-phos, PhosphoPoint, PhosphoSite, SIGNOR, SPIKE, iPTMnet, phosphoELM; PMID 10366608, 12536214]
- Prkca activates Gria4 [HPRD, HPRD-phos, PhosphoPoint, PhosphoSite, SIGNOR, iPTMnet, phosphoELM; PMID 10366608, 12536214]
- Camk2g acts on Gria4 [HPRD, HPRD-phos, PhosphoPoint, PhosphoSite, SIGNOR, iPTMnet, phosphoELM; PMID 10366608]
- Iqsec2 activates Gria4 [SIGNOR; PMID 27009485]
- Signalling regulators without a cited paper, each acts on Gria4: Prkcb, Prkcd, Prkce, Prkx [HPRD, PhosphoSite, phosphoELM]
- Binding partners, no direction known: A6HSQ5 [HPRD, Lit-BM-17; PMID 10027300, 11891216]